L-alanine degradation via dehydrogenase pathway in Arthrobacter pityocampae

Class: Amino-acid degradation. Proteins placed by automatic annotation (unreviewed entries).

Sub-pathway: NH(3) and pyruvate from L-alanine
Step 1 of 1: alanine dehydrogenase (EC 1.4.1.1). Genes: ald (C4K88_13475, A0A2S5IVW3)
  L-alanine + NAD(+) + H2O = pyruvate + NH4(+) + NADH + H(+) [RHEA:18405]
